# Cell cycle organisation > mitosis and meiosis > meiotic recombination > meiotic crossover > class II interference-insensitive crossover pathway

Organism: Gossypium hirsutum
Source: MapMan bin assignment (PLAZA 5.0)

Cell cycle organisation > mitosis and meiosis > meiotic recombination > meiotic crossover > class II interference-insensitive crossover pathway > MUS81-dependent pathway (4):
Gohir.A10G082700 Gohir.A13G013200 Gohir.D10G105000 Gohir.D13G014300

Cell cycle organisation > mitosis and meiosis > meiotic recombination > meiotic crossover > class II interference-insensitive crossover pathway > MUS81-independent pathway (5):
Gohir.D02G113000, Gohir.D07G192100, Gohir.D11G037400, Gohir.A03G095900, Gohir.A11G034000

Cell cycle organisation > mitosis and meiosis > meiotic recombination > meiotic crossover > class II interference-insensitive crossover pathway > Holliday junction resolvase (GEN1) (2):
Gohir.A08G129300, Gohir.D08G150600

Cell cycle organisation > mitosis and meiosis > meiotic recombination > meiotic crossover > class II interference-insensitive crossover pathway > Holliday junction resolvase (SEND1) (2):
- Gohir.D09G042000
- Gohir.A09G041365

Identifier: 13.3.5.5.2
Parent bin: Cell cycle organisation > mitosis and meiosis > meiotic recombination > meiotic crossover
Child terms with annotated genes: Cell cycle organisation > mitosis and meiosis > meiotic recombination > meiotic crossover > class II interference-insensitive crossover pathway > MUS81-dependent pathway (4); Cell cycle organisation > mitosis and meiosis > meiotic recombination > meiotic crossover > class II interference-insensitive crossover pathway > MUS81-independent pathway (5); Cell cycle organisation > mitosis and meiosis > meiotic recombination > meiotic crossover > class II interference-insensitive crossover pathway > Holliday junction resolvase (GEN1) (2); Cell cycle organisation > mitosis and meiosis > meiotic recombination > meiotic crossover > class II interference-insensitive crossover pathway > Holliday junction resolvase (SEND1) (2)
